L-arginine biosynthesis in Aspergillus steynii IBT 23096

Class: Amino-acid biosynthesis. Proteins placed by automatic annotation (unreviewed entries).

Sub-pathway: L-arginine from L-ornithine and carbamoyl phosphate
Step 3 of 3: argininosuccinate lyase (EC 4.3.2.1). Genes: P170DRAFT_507382 (A0A2I2GIC2)
  2-(N(omega)-L-arginino)succinate = fumarate + L-arginine [RHEA:24020]

Sub-pathway: N(2)-acetyl-L-ornithine from L-glutamate
Step 1 of 4: amino-acid N-acetyltransferase (EC 2.3.1.1). Genes: P170DRAFT_476591 (A0A2I2G4Y7)
  L-glutamate + acetyl-CoA = N-acetyl-L-glutamate + CoA + H(+) [RHEA:24292]
Step 1 of 4: amino-acid N-acetyltransferase (EC 2.3.1.1); glutamate N-acetyltransferase (EC 2.3.1.35). Genes: P170DRAFT_396283 (A0A2I2GLE0)
  L-glutamate + acetyl-CoA = N-acetyl-L-glutamate + CoA + H(+) [RHEA:24292]
  N(2)-acetyl-L-ornithine + L-glutamate = N-acetyl-L-glutamate + L-ornithine [RHEA:15349]

Not placed at a step:
Other members. Genes: P170DRAFT_392079 (A0A2I2FXF7), P170DRAFT_437523 (A0A2I2G4K3), P170DRAFT_357640 (A0A2I2G8S9)
